3',5'-cyclic AMP degradation in Alectura lathami

Class: Purine metabolism. Proteins placed by automatic annotation (unreviewed entries).

Sub-pathway: AMP from 3',5'-cyclic AMP
Step 1 of 1: 3',5'-cyclic-AMP phosphodiesterase (EC 3.1.4.53). Genes: Pde8b (ALELAT_R06676, A0A7L0WNC6)
  3',5'-cyclic AMP + H2O = AMP + H(+) [RHEA:25277]
